Pathway: Aldosterone-regulated sodium reabsorption - Arvicola amphibius (Eurasian water vole)
KEGG pathway aamp04960
Organism: Arvicola amphibius (Eurasian water vole) (Eukaryotes > Animals > Mammals > Rodents)
Derived from the reference map by orthology, which does not show that the pathway is active here.
Class: Organismal Systems > Excretory system

## Interactions and regulation (reference wiring, genes placed by orthology)
  Key: -> activation, -| inhibition, => induced expression, =| repressed expression, --- binding, -+- dissociation, ..> indirect effect, -/- lost interaction, ... state change.
  Cortisol -> Nr3c2
  Nr3c2 => Scnn1a/Scnn1b/Scnn1g; Sgk1; Kras/119804230 [KRAS]; Atp1a1 group (Atp1a1, Atp1a3, Atp1a2, Atp1b4, Atp1b3, Atp1b2, Atp1b1, Fxyd2, 119827400 [ATP1A])
  Sgk1 -> Kcnj1
  Sgk1 -| Nedd4l (phosphorylation)
  Nedd4l ubiquitinates Scnn1a/Scnn1b/Scnn1g
  Kras/119804230 [KRAS] -> Pik3r1 group (Pik3r1, Pik3r2, Pik3cb, Pik3cd, Pik3ca, 119817743 [PIK3R1_2_3]) (indirect effect)
  Pik3r1 group -> Phosphatidylinositol-3,4,5-trisphosphate
  Phosphatidylinositol-3,4,5-trisphosphate -> Pdpk1
  Pdpk1 -> Sgk1 (phosphorylation)
  Aldosterone -> Nr3c2
  Sfn --- Nedd4l
  Ins -> Insr
  Insr -> Irs1
  Irs1 -> Pik3r1 group
  Igf1 -> Insr

## Genes
  Hsd11b2 (119802261): corticosteroid 11-beta-dehydrogenase isozyme 2 [K00071; EC 1.1.1.-]
  Pik3cb (119810503): phosphatidylinositol 4,5-bisphosphate 3-kinase catalytic subunit beta isoform isoform X1 [K00922; EC 2.7.1.153]
  Pik3cd (119816315): phosphatidylinositol 4,5-bisphosphate 3-kinase catalytic subunit delta isoform isoform X1 [K00922; EC 2.7.1.153]
  Pik3ca (119826317): LOW QUALITY PROTEIN: phosphatidylinositol 4,5-bisphosphate 3-kinase catalytic subunit alpha isoform [K00922; EC 2.7.1.153]
  Fxyd2 (119810306): sodium/potassium-transporting ATPase subunit gamma [K01538]
  Atp1a1 (119800782): sodium/potassium-transporting ATPase subunit alpha-1 [K01539; EC 7.2.2.13]
  Atp1a3 (119821857): sodium/potassium-transporting ATPase subunit alpha-3 [K01539; EC 7.2.2.13]
  Atp1a2 (119827396): sodium/potassium-transporting ATPase subunit alpha-2 [K01539; EC 7.2.2.13]
  119827400: sodium/potassium-transporting ATPase subunit alpha-4 [K01539; EC 7.2.2.13]
  Atp1b4 (119805430): protein ATP1B4 isoform X1 [K01540]
  Atp1b3 (119810268): LOW QUALITY PROTEIN: sodium/potassium-transporting ATPase subunit beta-3 [K01540]
  Atp1b2 (119812661): sodium/potassium-transporting ATPase subunit beta-2 [K01540]
  Atp1b1 (119827292): sodium/potassium-transporting ATPase subunit beta-1 [K01540]
  Pik3r1 (119808979): phosphatidylinositol 3-kinase regulatory subunit alpha isoform X1 [K02649]
  Pik3r2 (119812102): phosphatidylinositol 3-kinase regulatory subunit beta [K02649]
  119817743: phosphoinositide-3-kinase regulatory subunit alpha/beta/delta [K02649]
  Prkca (119812144): protein kinase C alpha type [K02677; EC 2.7.11.13]
  Mapk3 (119813356): mitogen-activated protein kinase 3 [K04371; EC 2.7.11.24]
  Mapk1 (119824680): mitogen-activated protein kinase 1 [K04371; EC 2.7.11.24]
  Ins (119805421): insulin [K04526]
  Insr (119825604): insulin receptor isoform X1 [K04527; EC 2.7.10.1]
  Scnn1a (119807798): amiloride-sensitive sodium channel subunit alpha [K04824]
  Scnn1b (119800333): amiloride-sensitive sodium channel subunit beta [K04825]
  Scnn1g (119825983): amiloride-sensitive sodium channel subunit gamma [K04827]
  Kcnj1 (119810743): potassium inwardly-rectifying channel subfamily J member 1 [K04995]
  Igf1 (119803277): insulin-like growth factor I isoform X1 [K05459]
  Pdpk1 (119813044): 3-phosphoinositide-dependent protein kinase 1 [K06276; EC 2.7.11.1]
  Sfn (119817507): 14-3-3 protein sigma [K06644]
  119804230: GTPase KRas [K07827]
  Kras (119806318): GTPase KRas isoform X1 [K07827]
  Nr3c2 (119802080): mineralocorticoid receptor [K08555]
  Sgk1 (119821263): serine/threonine-protein kinase Sgk1 isoform X1 [K13302; EC 2.7.11.1]
  Nedd4l (119814239): E3 ubiquitin-protein ligase NEDD4-like isoform X1 [K13305; EC 2.3.2.26]
  Nherf2 (119812919): sodium/hydrogen exchange regulatory cofactor NHE-RF2 [K13358]
  Irs1 (119820738): insulin receptor substrate 1 [K16172]
  Prkcb (119822917): protein kinase C beta type isoform X1 [K19662; EC 2.7.11.13]
  Prkcg (119820784): protein kinase C gamma type [K19663; EC 2.7.11.13]
